Starch and sucrose metabolism - Pseudomonas oryziphila
KEGG pathway pory00500
Organism: Pseudomonas oryziphila (Prokaryotes > Bacteria > other Gammaproteobacteria > Pseudomonas)
Projected from a reference pathway through KEGG orthologs, so not all of it need apply to this organism.
Class: Metabolism > Carbohydrate metabolism

Trehalose biosynthesis, D-glucose-1P => trehalose (module M00565, partly present)
Step 1: D-Glucose 1-phosphate => ADP-glucose. Reaction R00948. No gene is listed for this step.
Step 2: ADP-glucose => Amylose. ADP-glucose + Amylose <=> ADP + Amylose (R02421, EC 2.4.1.21). Catalysed by starch synthase: glgA (EJA05_10440).
Step 3: Amylose <=> Starch (R02110, EC 2.4.1.18). Catalysed by 1,4-alpha-glucan branching enzyme: glgB (EJA05_10390).
Step 4: Starch => Maltodextrin. Starch + n H2O <=> (n+1) Maltodextrin (R11261, EC 3.2.1.68). Catalysed by isoamylase: glgX (EJA05_10415).
Step 5: Maltodextrin <=> 1-alpha-D-[(1->4)-alpha-D-Glucosyl](n-1)-alpha-D-glucopyranoside (R01824, EC 5.4.99.15). Catalysed by (1->4)-alpha-D-glucan 1-alpha-D-glucosylmutase: EJA05_10425.
Step 6: 1-alpha-D-[(1->4)-alpha-D-Glucosyl](n-1)-alpha-D-glucopyranoside => alpha,alpha-Trehalose. 1-alpha-D-[(1->4)-alpha-D-Glucosyl](n-1)-alpha-D-glucopyranoside + H2O <=> alpha,alpha-Trehalose + Maltodextrin (R11256, EC 3.2.1.141). Catalysed by maltooligosyltrehalose trehalohydrolase: treZ (EJA05_10435).

Glycogen degradation, glycogen => glucose-6P (module M00855, partly present)
Step 1: Starch => D-Glucose 1-phosphate. Starch + Orthophosphate <=> Amylose + D-Glucose 1-phosphate (R02111, EC 2.4.1.1). Catalysed by glycogen phosphorylase: EJA05_26230; 4-alpha-glucanotransferase: malQ (EJA05_10430).
Step 2: D-Glucose 1-phosphate <=> D-Glucose 6-phosphate (R08639, EC 5.4.2.2). Catalysed by phosphoglucomutase: EJA05_15020; phosphomannomutase / phosphoglucomutase: EJA05_27510.

Further reactions
D-Glucose 1-phosphate => UDP-glucose. UTP + D-Glucose 1-phosphate <=> Diphosphate + UDP-glucose (R00289, EC 2.7.7.9). Catalysed by UTP--glucose-1-phosphate uridylyltransferase: galU (EJA05_18575).
D-Glucose 1-phosphate => CDP-glucose. CTP + D-Glucose 1-phosphate <=> Diphosphate + CDP-glucose (R00956, EC 2.7.7.33). Catalysed by glucose-1-phosphate cytidylyltransferase: rfbF (EJA05_20085).
D-Glucose => D-Glucose 6-phosphate. ATP + D-Glucose <=> ADP + D-Glucose 6-phosphate (R00299, EC 2.7.1.2). Catalysed by glucokinase: EJA05_22510.
D-Glucose 6-phosphate <=> D-Fructose 6-phosphate (R00771, EC 5.3.1.9). Catalysed by glucose-6-phosphate isomerase: EJA05_03970.
alpha-Maltose 1-phosphate => Amylose. alpha-Maltose 1-phosphate + Amylose(n) <=> Orthophosphate + Amylose(n+2) (R09994, EC 2.4.99.16). Catalysed by starch synthase (maltosyl-transferring): EJA05_10380.
Cellobiose => D-Glucose. Cellobiose + H2O <=> 2 D-Glucose (R00306, EC 3.2.1.21). Catalysed by beta-glucosidase: bglX (EJA05_05475).
Cellodextrin => Cellobiose + D-Glucose. Cellodextrin + (n-2) H2O <=> (n-2) D-Glucose + Cellobiose (R02887, EC 3.2.1.21). Catalysed by beta-glucosidase: bglX.
Starch <=> Dextrin + Maltose (R02112, EC 3.2.1.1). Catalysed by alpha-amylase: EJA05_12095; maltose alpha-D-glucosyltransferase / alpha-amylase: treS (EJA05_10385).
Maltose <=> alpha,alpha-Trehalose (R01557, EC 5.4.99.16). Catalysed by maltose alpha-D-glucosyltransferase / alpha-amylase: treS.
Maltose => D-Glucose + Amylose. Amylose + n D-Glucose <=> n Maltose (R05196, EC 2.4.1.25). Catalysed by 4-alpha-glucanotransferase: malQ.
Maltodextrin => Maltose. Maltodextrin + H2O <=> Maltose (R11262, EC 3.2.1.1). Catalysed by alpha-amylase: EJA05_12095; maltose alpha-D-glucosyltransferase / alpha-amylase: treS.
beta-D-Glucoside => D-Glucose. beta-D-Glucoside + H2O <=> D-Glucose + ROH (R03527, EC 3.2.1.21). Catalysed by beta-glucosidase: bglX.
